Spdl1
Organism: Rattus norvegicus (translated from human by orthology)
Identifier: Q3KR99
Protein name: Protein Spindly

Regulation collected from pathway and interaction resources:
1. A6J4J4 acts on Spdl1 [SPIKE; PMID 17525332]
2. Usp45 activates Spdl1 [SIGNOR; PMID 30258100]
3. Signalling regulators without a cited paper, each acts on Spdl1: Cdk2 [HPRD, PhosphoSite, iPTMnet]
4. A0A0G2JSI8 regulates transcription of Spdl1 [HTRIdb; PMID 20610535]
5. Binding partners, no direction known: Ca8 [HINT, IntAct; PMID 25910212, 25416956]; Cep126 [HPRD, SPIKE; PMID 16169070, 17145710]; Gps2 [HPRD, SPIKE; PMID 16169070, 17145710]; Usp15 [HINT, IntAct; PMID 33961781, 25416956]